Tryptophan metabolism - Rhizobium hidalgonense
KEGG pathway rhid00380
Organism: Rhizobium hidalgonense (Prokaryotes > Bacteria > Alphaproteobacteria > Rhizobium)
Projected from a reference pathway through KEGG orthologs, so not all of it need apply to this organism.
Class: Metabolism > Amino acid metabolism

Reactions
L-Formylkynurenine => L-Kynurenine. L-Formylkynurenine + H2O <=> Formate + L-Kynurenine (R01959, EC 3.5.1.9). Catalysed by arylformamidase: FFM81_024315.
3-Hydroxyanthranilate => Cinnavalininate. 2 3-Hydroxyanthranilate + 4 Oxygen <=> Cinnavalininate + 2 Superoxide + 2 Hydrogen peroxide + 2 H+ (R02670, EC 1.11.1.21, 1.11.1.6). Catalysed by catalase: FFM81_012050; catalase-peroxidase: katG (FFM81_021655).
Indolepyruvate => Indole-3-acetaldehyde. Indolepyruvate <=> Indole-3-acetaldehyde + CO2 (R01974, EC 4.1.1.74). Catalysed by indolepyruvate decarboxylase: FFM81_025020.
Indole-3-acetaldehyde => Indole-3-acetate. Indole-3-acetaldehyde + NAD+ + H2O <=> Indole-3-acetate + NADH + H+ (R02678, EC 1.2.1.3). Catalysed by aldehyde dehydrogenase (NAD+): FFM81_022615, FFM81_025650, FFM81_025820.
(Indol-3-yl)acetamide => Indole-3-acetate. (Indol-3-yl)acetamide + H2O <=> Indole-3-acetate + Ammonia (R03096, EC 3.5.1.4). Catalysed by amidase: FFM81_021480, FFM81_021605.
3-Indoleacetonitrile => Indole-3-acetate. 3-Indoleacetonitrile + 2 H2O <=> Indole-3-acetate + Ammonia (R03093, EC 3.5.5.1). Catalysed by nitrilase: FFM81_031315.
3-Indoleacetonitrile => (Indol-3-yl)acetamide. (Indol-3-yl)acetamide <=> 3-Indoleacetonitrile + H2O (R04020, EC 4.2.1.84). Catalysed by nitrile hydratase subunit alpha: nthA (FFM81_007240); nitrile hydratase subunit beta: nthB (FFM81_007245).
Formylanthranilate => Anthranilate. Formylanthranilate + H2O <=> Formate + Anthranilate (R00988, EC 3.5.1.9). Catalysed by arylformamidase: FFM81_024315.
3-Hydroxykynurenamine => 4,8-Dihydroxyquinoline. 3-Hydroxykynurenamine + Oxygen <=> 4,8-Dihydroxyquinoline + Ammonia + Hydrogen peroxide (R04907, EC 1.4.3.4). Catalysed by monoamine oxidase: FFM81_029835.
2-Oxoadipate => Glutaryl-CoA. 2-Oxoadipate + CoA + NAD+ <=> Glutaryl-CoA + CO2 + NADH + H+ (R01933, EC 1.2.1.-). Catalysed by dihydrolipoyl dehydrogenase: lpdA (FFM81_022650), FFM81_001340, lpdA (FFM81_011325); 2-oxoglutarate dehydrogenase E2 component (dihydrolipoamide succinyltransferase): odhB (FFM81_001315).
Glutaryl-CoA => Crotonoyl-CoA. Glutaryl-CoA + Electron-transferring flavoprotein <=> Crotonoyl-CoA + Reduced electron-transferring flavoprotein + CO2 (R02488, EC 1.3.8.6). Catalysed by glutaryl-CoA dehydrogenase: FFM81_029065.
Crotonoyl-CoA => (S)-3-Hydroxybutanoyl-CoA. (S)-3-Hydroxybutanoyl-CoA <=> Crotonoyl-CoA + H2O (R03026, EC 4.2.1.17). Catalysed by enoyl-CoA hydratase: FFM81_019295; 3-hydroxyacyl-CoA dehydrogenase / enoyl-CoA hydratase / 3-hydroxybutyryl-CoA epimerase: FFM81_018175.
(S)-3-Hydroxybutanoyl-CoA => Acetoacetyl-CoA. (S)-3-Hydroxybutanoyl-CoA + NAD+ <=> Acetoacetyl-CoA + NADH + H+ (R01975, EC 1.1.1.35). Catalysed by 3-hydroxyacyl-CoA dehydrogenase / enoyl-CoA hydratase / 3-hydroxybutyryl-CoA epimerase: FFM81_018175.
Acetoacetyl-CoA => Acetyl-CoA. 2 Acetyl-CoA <=> CoA + Acetoacetyl-CoA (R00238, EC 2.3.1.9). Catalysed by acetyl-CoA C-acetyltransferase: FFM81_022675, FFM81_021690, FFM81_018185, FFM81_000480.
5-Hydroxy-N-formylkynurenine => 5-Hydroxykynurenine. 5-Hydroxy-N-formylkynurenine + H2O <=> 5-Hydroxykynurenine + Formate (R04911, EC 3.5.1.9). Catalysed by arylformamidase: FFM81_024315.
5-Hydroxykynurenamine => 4,6-Dihydroxyquinoline. 5-Hydroxykynurenamine + H2O + Oxygen <=> 4,6-Dihydroxyquinoline + Ammonia + Hydrogen peroxide + H2O (R04908, EC 1.4.3.4). Catalysed by monoamine oxidase: FFM81_029835.
Serotonin => 5-Hydroxyindoleacetaldehyde. Serotonin + H2O + Oxygen <=> 5-Hydroxyindoleacetaldehyde + Ammonia + Hydrogen peroxide (R02908, EC 1.4.3.4). Catalysed by monoamine oxidase: FFM81_029835.
5-Hydroxyindoleacetaldehyde => 5-Hydroxyindoleacetate. 5-Hydroxyindoleacetaldehyde + NAD+ + H2O <=> 5-Hydroxyindoleacetate + H+ + NADH (R04903, EC 1.2.1.3). Catalysed by aldehyde dehydrogenase (NAD+): FFM81_022615, FFM81_025650, FFM81_025820.
Tryptamine => Indole-3-acetaldehyde. Tryptamine + H2O + Oxygen <=> Indole-3-acetaldehyde + Ammonia + Hydrogen peroxide (R02173, EC 1.4.3.4). Catalysed by monoamine oxidase: FFM81_029835.
